Organism: Oryza sativa Japonica Group
Source: MapMan bin assignment (MapMan store resource 541)

Genes assigned to this bin (3):
- LOC4327123 (transcription factor HY5)
- LOC4328662 (transcription factor HY5)
- LOC9268301 (transcription factor HY5)

MapMan bin: External stimuli response > light > UV-B light > transcriptional regulator (HY5)
Identifier: 26.1.3.2
Parent bin: External stimuli response > light > UV-B light
